Organism: Raineyella fluvialis CBA3103, genome GCF_009646095.1 (Actinomycetota); 5 of 6 orthologous groups of one pathway present.

- GlnA, Glutamine synthetase (COG0174; EC 6.3.1.2): Rai3103_RS10585 (WP_153572583.1, 458 aa), Rai3103_RS11390 (WP_153572705.1, 445 aa), Rai3103_RS11460 (WP_153572715.1, 473 aa), Rai3103_RS13950 (WP_153573089.1, 460 aa)
  L-glutamate + NH4(+) + ATP = L-glutamine + ADP + phosphate + H(+)
- GltB1, Glutamate synthase domain 1 (COG0067; EC 1.4.1.13): Rai3103_RS10590 (WP_153572584.1, 311 aa)
  2 L-glutamate + NADP(+) = L-glutamine + 2-oxoglutarate + NADPH + H(+)
- GltB2, Glutamate synthase domain 2 (COG0069; EC 1.4.1.13): Rai3103_RS06905 (WP_153571971.1, 542 aa), Rai3103_RS10600 (WP_228488849.1, 316 aa), Rai3103_RS17805 (WP_228488848.1, 124 aa)
  2 L-glutamate + NADP(+) = L-glutamine + 2-oxoglutarate + NADPH + H(+)
- GltB3, Glutamate synthase domain 3 (COG0070; EC 1.4.1.13): Rai3103_RS10595 (WP_153572585.1, 238 aa)
  2 L-glutamate + NADP(+) = L-glutamine + 2-oxoglutarate + NADPH + H(+)
- GltD, NADPH-dependent glutamate synthase small chain (COG0493; EC 1.4.1.13): Rai3103_RS04035 (WP_228489144.1, 428 aa), Rai3103_RS08455 (WP_153572227.1, 564 aa), Rai3103_RS13475 (WP_153573021.1, 489 aa)
  2 L-glutamate + NADP(+) = L-glutamine + 2-oxoglutarate + NADPH + H(+)
Not found in this genome: GdhA (COG0334)

Pathway or system: Glutamine biosynthesis.
